GDP-L-fucose biosynthesis via de novo pathway in Notothenia coriiceps

Class: Nucleotide-sugar biosynthesis. Proteins placed by automatic annotation (unreviewed entries).

Other members. Genes: LOC104949045 (A0A6I9N6R2), gmds (A0A6I9NC58), LOC104953080 (A0A6I9NTT0)
